3-chlorocatechol degradation in Pollutimonas nitritireducens

Class: Aromatic compound metabolism. Proteins placed by automatic annotation (unreviewed entries).

Other members. Genes: CR155_12795 (A0A2N4UF88)
